Agtr1b
Organism: Mus musculus (translated from human by orthology)
Modification: phosphorylation
Evidence: text mining, prediction, high-throughput screens or automatic expansion of pathway diagrams; not curated as such by hand; the effect may be indirect
Protein name: Type-1 angiotensin II receptor B

Proteins and sites reported downstream:
- Ap2b1: Tyr737 [RLIMS-P; PMID 18938240]